Target: C8orf58
Organism: Homo sapiens
Evidence: text mining, prediction, high-throughput screens or automatic expansion of pathway diagrams; not curated as such by hand
Identifier: Q8NAV2
Protein name: Uncharacterized protein C8orf58

Text-mined or predicted regulation:
- Transcription factors without a cited paper, each regulates transcription of C8orf58: EPAS1 [ReMap, DoRothEA confidence D]; STAT1 [PAZAR, DoRothEA confidence D]